Organism: Paranoxybacillus vitaminiphilus. Proteins placed by automatic annotation (unreviewed entries).

Other members. Genes: B0I26_11124 (A0A327YCM5)

Pathway: hopanoid biosynthesis (secondary metabolite biosynthesis) in Paranoxybacillus vitaminiphilus.
